One subsystem of phaeogem Chrysoparadoxa australica, a genome-scale metabolic model of Chrysoparadoxa australica: 5 reactions and 62 genes.

- H+ + H2O + dCTP => ammonium + dUTP in the cytosol. dCTP aminohydrolase, encoded by (C_australica_Contig_18187_1_1) or (C_australica_Contig_15265_1_1).
- dUTP + H2O => H+ + dUMP + diphosphate in the cytosol. dUTP nucleotidohydrolase, encoded by (C_australica_Contig_161_11_4) or (C_australica_Contig_138_9_1) or (C_australica_Contig_2690_1_3) or (C_australica_Contig_10_8_1) or (C_australica_Contig_1096_5_2) or (C_australica_Contig_227_6_3) or (C_australica_Contig_315_1_1) or (C_australica_Contig_989_5_2) or (C_australica_Contig_1031_2_1) or (C_australica_Contig_451_1_3) or (C_australica_Contig_276_1_1) or (C_australica_Contig_1886_1_1) or (C_australica_Contig_471_4_1) or (C_australica_Contig_1455_1_4) or (C_australica_Contig_37_1_1) or (C_australica_Contig_227_6_3 and C_australica_Contig_2690_1_3) or (C_australica_Contig_849_16_3) or (C_australica_Contig_882_2_2) or (C_australica_Contig_10_8_1 and C_australica_Contig_1886_1_1) or (C_australica_Contig_2224_1_1) or (C_australica_Contig_1_14_2) or (C_australica_Contig_302_2_1) or (C_australica_Contig_263_20_1) or (C_australica_Contig_5659_1_1) or (C_australica_Contig_303_13_1) or (C_australica_Contig_16812_2_1) or (C_australica_Contig_1619_1_1).
- a 5,10-methylenetetrahydrofolate + dUMP => dTMP + a 7,8-dihydrofolate in the cytosol. 5,10-Methylenetetrahydrofolate:dUMP C-methyltransferase, encoded by (C_australica_Contig_690_7_2) or (C_australica_Contig_1029_2_1) or (C_australica_Contig_3664_1_1) or (C_australica_Contig_18608_1_1) or (C_australica_Contig_16273_1_1 and C_australica_Contig_9172_1_1) or (C_australica_Contig_304_9_2) or (C_australica_Contig_2554_1_1) or (C_australica_Contig_3664_1_1 and C_australica_Contig_65_21_4) or (C_australica_Contig_16273_1_1 and C_australica_Contig_690_7_2 and C_australica_Contig_9172_1_1 and C_australica_Contig_18608_1_1) or (C_australica_Contig_529_12_2) or (C_australica_Contig_16273_1_1 and C_australica_Contig_9172_1_1 and C_australica_Contig_18608_1_1) or (C_australica_Contig_189_18_2).
- ATP + dTMP => ADP + dTDP in the cytosol. ATP:dTMP phosphotransferase, encoded by (C_australica_Contig_1428_4_1) or (C_australica_Contig_1519_5_1) or (C_australica_Contig_11729_1_1 and C_australica_Contig_306_2_1) or (C_australica_Contig_2231_3_1) or (C_australica_Contig_11729_1_1 and C_australica_Contig_1519_5_1 and C_australica_Contig_306_2_1).
- ATP + dTDP => dTTP + ADP in the cytosol. nucleoside diphosphate kinase, encoded by (C_australica_Contig_814_1_4 and C_australica_Contig_128_12_1) or (C_australica_Contig_297_5_2) or (C_australica_Contig_981_2_5) or (C_australica_Contig_900_2_1) or (C_australica_Contig_814_1_4) or (C_australica_Contig_95_8_2) or (C_australica_Contig_1582_3_1) or (C_australica_Contig_353_20_1) or (C_australica_Contig_480_2_1) or (C_australica_Contig_624_8_1) or (C_australica_Contig_484_10_3) or (C_australica_Contig_874_3_1) or (C_australica_Contig_1388_6_1) or (C_australica_Contig_731_5_2) or (C_australica_Contig_128_12_1) or (C_australica_Contig_623_5_1) or (C_australica_Contig_1903_2_1) or (C_australica_Contig_1329_2_1) or (C_australica_Contig_416_2_1) or (C_australica_Contig_379_2_1).

Subsystem: pyrimidine deoxyribonucleotides de novo biosynthesis II